Organism: Cucumis sativus L.
Source: MapMan bin assignment (PLAZA 5.0)

Genes assigned to this bin (1):
- CsaV3_6G004900

MapMan bin: Nucleotide metabolism > purines > salvage pathway > hypoxanthine/guanine phosphoribosyltransferase
Identifier: 6.1.3.2
Parent bin: Nucleotide metabolism > purines > salvage pathway
